IMP biosynthesis via salvage pathway in Streptomyces mexicanus

Class: Purine metabolism. Proteins placed by automatic annotation (unreviewed entries).

Sub-pathway: IMP from hypoxanthine
Step 1 of 1: hypoxanthine phosphoribosyltransferase (EC 2.4.2.8). Genes: hpt (H1R13_02160, A0A7X1HVL6)
  GMP + diphosphate = guanine + 5-phospho-alpha-D-ribose 1-diphosphate [RHEA:25424]
  IMP + diphosphate = hypoxanthine + 5-phospho-alpha-D-ribose 1-diphosphate [RHEA:17973]
